EMBL GEMs Lactobacillus zymae ACA DC 3411: Purine and Pyrimidine Biosynthesis
Organism: Lactobacillus zymae ACA DC 3411
20 reactions and 17 genes.
The model file names no subsystems; reactions are grouped by the subsystem or pathway that their identifiers have in BiGG, VMH, KEGG or MetaCyc, so a group may be only a fragment of its pathway.

1. Phosphoribosylaminoimidazole carboxylase (mutase rxn) (AIRC3), EC 5.4.99.18
   5-amino-1-(5-phospho-D-ribosyl)imidazole-4-carboxylate <=> 5-phosphoribosyl-5-carboxyaminoimidazole  (cytosol)
   Genes: WP_087742261.1

2. Aminoimidazole riboside kinase (AIRSK)
   ATP + Aminoimidazole-riboside => ADP + 5-amino-1-(5-phospho-D-ribosyl)imidazole + H+  (cytosol)

3. Phosphoribosylaminoimidazole carboxylase (AIRC2), EC 6.3.4.18
   5-amino-1-(5-phospho-D-ribosyl)imidazole + ATP + Bicarbonate => 5-phosphoribosyl-5-carboxyaminoimidazole + ADP + H+ + Phosphate  (cytosol)
   Genes: WP_087742261.1

4. Aspartate carbamoyltransferase (ASPCT), EC 2.1.3.2
   L-Aspartate + Carbamoyl phosphate => N-Carbamoyl-L-aspartate + H+ + Phosphate  (cytosol)
   Genes: WP_087741583.1

5. Dihydroorotase (DHORTS), EC 3.5.2.3
   (S)-Dihydroorotate + H2O <=> N-Carbamoyl-L-aspartate + H+  (cytosol)
   Genes: WP_087741584.1

6. CTP synthase (glutamine) (CTPS2), EC 6.3.4.2
   ATP + L-Glutamine + H2O + UTP => ADP + CTP + L-Glutamate + 2 H+ + Phosphate  (cytosol)
   Genes: WP_087741572.1

7. Orotidine-5'-phosphate decarboxylase (OMPDC), EC 4.1.1.23
   H+ + Orotidine 5'-phosphate => CO2 + UMP  (cytosol)
   Genes: WP_087741331.1

8. Orotate phosphoribosyltransferase (ORPT), EC 2.4.2.10
   Orotidine 5'-phosphate + Diphosphate <=> Orotate + 5-Phospho-alpha-D-ribose 1-diphosphate  (cytosol)
   Genes: WP_057730333.1 or WP_087741332.1

9. Phosphoribosylaminoimidazolesuccinocarboxamide synthase (PRASCSi), EC 6.3.2.6
   5-amino-1-(5-phospho-D-ribosyl)imidazole-4-carboxylate + L-Aspartate + ATP => (S)-2-[5-Amino-1-(5-phospho-D-ribosyl)imidazole-4-carboxamido]succinate + ADP + H+ + Phosphate  (cytosol)

10. Adenylosuccinate lyase (ADSL2r), EC 4.3.2.2
   (S)-2-[5-Amino-1-(5-phospho-D-ribosyl)imidazole-4-carboxamido]succinate <=> 5-Amino-1-(5-Phospho-D-ribosyl)imidazole-4-carboxamide + Fumarate  (cytosol)
   Genes: WP_087742060.1 or WP_087742514.1

11. Phosphoribosylaminoimidazolecarboxamide formyltransferase (AICART), EC 2.1.2.3
   10-Formyltetrahydrofolate + 5-Amino-1-(5-Phospho-D-ribosyl)imidazole-4-carboxamide <=> 5-Formamido-1-(5-phospho-D-ribosyl)imidazole-4-carboxamide + 5,6,7,8-Tetrahydrofolate  (cytosol)
   Genes: WP_087742098.1

12. IMP cyclohydrolase (IMPC), EC 3.5.4.10
   H2O + IMP <=> 5-Formamido-1-(5-phospho-D-ribosyl)imidazole-4-carboxamide  (cytosol)
   Genes: WP_087742098.1

13. Adenylsuccinate lyase (ADSL1r), EC 4.3.2.2
   N6-(1,2-Dicarboxyethyl)-AMP <=> AMP + Fumarate  (cytosol)
   Genes: WP_087742060.1 or WP_087742514.1

14. Fumarate dependent DHORD (DHORDfum), EC 1.3.98.1
   (S)-Dihydroorotate + Fumarate => Orotate + Succinate  (cytosol)

15. Adenylosuccinate synthase (ADSS), EC 6.3.4.4
   L-Aspartate + GTP + IMP => N6-(1,2-Dicarboxyethyl)-AMP + GDP + 2 H+ + Phosphate  (cytosol)
   Genes: WP_087742515.1

16. Guanylate kinase  GMPdATP (GK2), EC 2.7.4.8
   DATP + GMP <=> DADP + GDP  (cytosol)
   Genes: WP_057732829.1 or WP_057734291.1

17. GMP reductase (GMPR), EC 1.7.1.7
   GMP + 2 H+ + NADPH => IMP + NADP+ + Ammonium  (cytosol)
   Genes: WP_057732493.1

18. IMP dehydrogenase (IMPD), EC 1.1.1.205
   H2O + IMP + NAD+ => H+ + NADH + Xanthosine 5'-phosphate  (cytosol)
   Genes: WP_057733542.1

19. GMP synthase (GMPS), EC 6.3.5.2
   ATP + Ammonium + Xanthosine 5'-phosphate => AMP + GMP + 2 H+ + Diphosphate  (cytosol)
   Genes: WP_087741281.1

20. GMP synthase (GMPS2), EC 6.3.5.2
   ATP + L-Glutamine + H2O + Xanthosine 5'-phosphate => AMP + L-Glutamate + GMP + 2 H+ + Diphosphate  (cytosol)
   Genes: WP_087741281.1 or WP_087742294.1

Genes: WP_087742060.1, WP_087742514.1, WP_087742515.1, WP_087742098.1, WP_087742261.1, WP_087741583.1, WP_087741572.1, WP_087741584.1, WP_057732829.1, WP_057734291.1, WP_057732493.1, WP_087741281.1, WP_087742294.1, WP_057733542.1, WP_087741331.1, WP_057730333.1, WP_087741332.1